Organism: Oryza brachyantha
Source: MapMan bin assignment (PLAZA 5.0)

Genes assigned to this bin (1):
- LOC102707534 (2-carboxy-D-arabinitol-1-phosphatase)

MapMan bin: Photosynthesis > calvin cycle > ribulose-1,5-bisphosphat carboxylase/oxygenase (RuBisCo) activity > RuBisCo regulation > carboxy-D-arabinitol-1-phosphatase (CA1PP)
Identifier: 1.2.1.3.4
Parent bin: Photosynthesis > calvin cycle > ribulose-1,5-bisphosphat carboxylase/oxygenase (RuBisCo) activity > RuBisCo regulation
